MapMan bin: RNA biosynthesis > RNA polymerase II-dependent transcription > transcription co-activation > MEDIATOR complex > head module > component MED30
Species: Brachypodium distachyon
Database: MapMan bin assignment (PLAZA 5.0)
Identifier: 15.3.4.4.1.10
Parent bin: RNA biosynthesis > RNA polymerase II-dependent transcription > transcription co-activation > MEDIATOR complex > head module

Genes assigned to this bin (2):
- LOC100826158 (mediator of RNA polymerase II transcription subunit 30)
- LOC100837441 (mediator of RNA polymerase II transcription subunit 30)
